L-arginine biosynthesis in Pseudomonas mangiferae

Class: Amino-acid biosynthesis. Proteins placed by automatic annotation (unreviewed entries).

Sub-pathway: N(2)-acetyl-L-ornithine from L-glutamate
Step 1 of 4: amino-acid N-acetyltransferase (EC 2.3.1.1). Genes: argA (FM069_08670, A0A553H085)
  L-glutamate + acetyl-CoA = N-acetyl-L-glutamate + CoA + H(+) [RHEA:24292]
Step 1 of 4: amino-acid N-acetyltransferase (EC 2.3.1.1); glutamate N-acetyltransferase (EC 2.3.1.35). Genes: argJ (FM069_03660, A0A553H3G7)
  L-glutamate + acetyl-CoA = N-acetyl-L-glutamate + CoA + H(+) [RHEA:24292]
  N(2)-acetyl-L-ornithine + L-glutamate = N-acetyl-L-glutamate + L-ornithine [RHEA:15349]
Step 2 of 4: acetylglutamate kinase (EC 2.7.2.8). Genes: argB (FM069_11180, A0A553GYL6)
  N-acetyl-L-glutamate + ATP = N-acetyl-L-glutamyl 5-phosphate + ADP [RHEA:14629]
Step 3 of 4: N-acetyl-gamma-glutamyl-phosphate reductase (EC 1.2.1.38). Genes: argC (FM069_08010, A0A553GZW4)
  N-acetyl-L-glutamate 5-semialdehyde + phosphate + NADP(+) = N-acetyl-L-glutamyl 5-phosphate + NADPH + H(+) [RHEA:21588]
Step 4 of 4: acetylornithine transaminase (EC 2.6.1.11). Genes: argD (FM069_18435, A0A553GUV7)
  N(2)-acetyl-L-ornithine + 2-oxoglutarate = N-acetyl-L-glutamate 5-semialdehyde + L-glutamate [RHEA:18049]

Sub-pathway: carbamoyl phosphate from bicarbonate
Step 1 of 1: carbamoyl-phosphate synthase (glutamine-hydrolyzing) (EC 6.3.5.5). Genes: carA (FM069_13375, A0A553GX99)
  hydrogencarbonate + L-glutamine + 2 ATP + H2O = carbamoyl phosphate + L-glutamate + 2 ADP + phosphate + 2 H(+) [RHEA:18633]
  L-glutamine + H2O = L-glutamate + NH4(+) [RHEA:15889]
Step 1 of 1: carbamoyl-phosphate synthase (glutamine-hydrolyzing) (EC 6.3.5.5); carbamoyl-phosphate synthase (ammonia) (EC 6.3.4.16). Genes: carB (FM069_13365, A0A553GX86)
  hydrogencarbonate + L-glutamine + 2 ATP + H2O = carbamoyl phosphate + L-glutamate + 2 ADP + phosphate + 2 H(+) [RHEA:18633]
  hydrogencarbonate + NH4(+) + 2 ATP = carbamoyl phosphate + 2 ADP + phosphate + 2 H(+) [RHEA:18029]

Sub-pathway: L-arginine from L-ornithine and carbamoyl phosphate
Step 2 of 3: argininosuccinate synthase (EC 6.3.4.5). Genes: argG (FM069_16475, A0A553GW31)
  L-citrulline + L-aspartate + ATP = 2-(N(omega)-L-arginino)succinate + AMP + diphosphate + H(+) [RHEA:10932]
Step 3 of 3: argininosuccinate lyase (EC 4.3.2.1). Genes: argH (FM069_08990, A0A553H0G1)
  2-(N(omega)-L-arginino)succinate = fumarate + L-arginine [RHEA:24020]
